# Protein modification > acetylation > NatC N-terminal acetylase complex

Organism: Solanum lycopersicum
Source: MapMan bin assignment (MapMan store resource 539)

Protein modification > acetylation > NatC N-terminal acetylase complex > catalytic component NAA30 (1):
LOC101266164

Protein modification > acetylation > NatC N-terminal acetylase complex > auxiliary component NAA35 (1):
- Solyc07g007810

Protein modification > acetylation > NatC N-terminal acetylase complex > auxiliary component NAA38 (2):
- Solyc08g048520
- LOC101248802 (uncharacterized LOC101248802)

Identifier: 18.2.3
Parent bin: Protein modification > acetylation
Child terms with annotated genes: Protein modification > acetylation > NatC N-terminal acetylase complex > catalytic component NAA30 (1); Protein modification > acetylation > NatC N-terminal acetylase complex > auxiliary component NAA35 (1); Protein modification > acetylation > NatC N-terminal acetylase complex > auxiliary component NAA38 (2)
